EMBL GEMs Phenylobacterium zucineum HLK1: Fatty acid activation
Organism: Phenylobacterium zucineum HLK1
3 reactions and 5 genes.
The model file names no subsystems; reactions are grouped by the subsystem or pathway that their identifiers have in BiGG, VMH, KEGG or MetaCyc, so a group may be only a fragment of its pathway.

1. Fatty acid  CoA ligase  hexadecanoate (FACOAL160), EC 6.2.1.3
   ATP + CoA + Hexadecanoate (n-C16:0) -> AMP + Palmitoyl-CoA (n-C16:0CoA) + Diphosphate  (cytosol)
   Genes: WP_012521903.1 or WP_012522462.1 or WP_012523064.1 or WP_012523609.1 or WP_012523845.1

2. Fatty acid  CoA ligase  hexadecenoate (FACOAL161)
   ATP + CoA + Hexadecenoate (n-C16:1) -> AMP + Hexadecenoyl-CoA (n-C16:1CoA) + Diphosphate  (cytosol)
   Genes: WP_012521903.1 or WP_012522462.1 or WP_012523064.1 or WP_012523845.1

3. Fatty acid  CoA ligase  octadecenoate (FACOAL181)
   ATP + CoA + Octadecenoate (n-C18:1) -> AMP + Octadecenoyl-CoA (n-C18:1CoA) + Diphosphate  (cytosol)
   Genes: WP_012521903.1 or WP_012522462.1 or WP_012523064.1 or WP_012523845.1